Exopolysaccharide biosynthesis - Hahella sp. KA22
KEGG pathway hahe00543
Organism: Hahella sp. KA22 (Prokaryotes > Bacteria > other Gammaproteobacteria > Hahella)
Genes are placed on KEGG's reference pathway by orthology. The organism may not use every step.
Only part of this genome's gene assignments is listed here.
Class: Metabolism > Glycan biosynthesis and metabolism

Extracellular polysaccharides or exopolysaccharides (EPS) are diverse macromolecules synthesized by microorganisms and secreted into the surrounding environment. Major parts of biofilms for bacterial communities are formed by exopolysaccharides, such as colonic acid, alginate, Psl polysaccharide, poly-N-acetyl-glucosamine and vibrio polysaccharide. Other examples of EPSs include amylovoran and stewartan in plant-pathogenic bacteria, as well as industrially used xanthan.

## Genes
  ENC22_26610: serine acetyltransferase [K00640; EC 2.3.1.30]
  ENC22_09420: undecaprenyl-phosphate glucose phosphotransferase [K03606; EC 2.7.8.31]
  pgaC (ENC22_05555): poly-beta-1,6-N-acetyl-D-glucosamine synthase [K11936; EC 2.4.1.-]
  ENC22_09345: MBOAT family protein [K19294]
  ENC22_15310: glycosyl transferase family 28 [K25904]
